One subsystem of Lachancea_fermentati (Yeast-Species-GEMs, models), a genome-scale metabolic model of Lachancea fermentati: 25 reactions and 22 genes.

- 3-hydroxyanthranilate + oxygen → 2-amino-3-carboxymuconate-6-semialdehyde + H+ in the cytoplasm. 3-hydroxyanthranilate 3,4-dioxygenase (EC 1.13.11.6), encoded by A0A1G4M766_LACFM.
- 2 acetyl-CoA ⇌ acetoacetyl-CoA + CoA in the cytoplasm. acetyl-CoA C-acetyltransferase (EC 2.3.1.9), encoded by A0A1G4MJJ4_LACFM.
- 2 acetyl-CoA ⇌ acetoacetyl-CoA + CoA in the mitochondrion. acetyl-CoA C-acetyltransferase (EC 2.3.1.9), encoded by A0A1G4MJJ4_LACFM.
- acetaldehyde + H2O + NAD → acetate + 2 H+ + NADH in the mitochondrion. aldehyde dehydrogenase (acetylaldehyde, NAD) (EC 1.2.1.5), encoded by A0A1G4MIB6_LACFM or A0A1G4MIB6_LACFM or A0A1G4M7Q9_LACFM or A0A1G4MC91_LACFM.
- acetaldehyde + H2O + NADP(+) → acetate + 2 H+ + NADPH in the mitochondrion. aldehyde dehydrogenase (acetylaldehyde, NADP) (EC 1.2.1.5), encoded by A0A1G4MIB6_LACFM or A0A1G4MIB6_LACFM or A0A1G4M7Q9_LACFM or A0A1G4MC91_LACFM.
- H2O + indol-3-ylacetaldehyde + NAD → 2 H+ + indole-3-acetate + NADH in the mitochondrion. aldehyde dehydrogenase (indole-3-acetaldehyde, NAD) (EC 1.2.1.5), encoded by A0A1G4MIB6_LACFM or A0A1G4MIB6_LACFM or A0A1G4M7Q9_LACFM or A0A1G4MC91_LACFM.
- H2O + indol-3-ylacetaldehyde + NADP(+) → 2 H+ + indole-3-acetate + NADPH in the mitochondrion. aldehyde dehydrogenase (indole-3-acetaldehyde, NADP) (EC 1.2.1.5), encoded by A0A1G4MIB6_LACFM or A0A1G4MIB6_LACFM or A0A1G4M7Q9_LACFM or A0A1G4MC91_LACFM.
- 4-aminobutanal + H2O + NAD → gamma-aminobutyrate + 2 H+ + NADH in the mitochondrion. Aminobutyraldehyde dehydrogenase (EC 1.2.1.5), encoded by A0A1G4MIB6_LACFM or A0A1G4MIB6_LACFM or A0A1G4M7Q9_LACFM or A0A1G4MC91_LACFM.
- 2 hydrogen peroxide → 2 H2O + oxygen in the cytoplasm. catalase (EC 1.11.1.6), encoded by A0A1G4M6N1_LACFM.
- 2 hydrogen peroxide → 2 H2O + oxygen in the peroxisome. catalase (EC 1.11.1.6), encoded by A0A1G4MGH2_LACFM or A0A1G4MI45_LACFM.
- L-tryptophan + oxygen → N-formyl-L-kynurenine in the cytoplasm. L-tryptophan:oxygen 2,3-oxidoreductase (decyclizing) (EC 1.13.11.52), encoded by A0A1G4M8U1_LACFM.
- H2O + N-formyl-L-kynurenine → formate + H+ + L-kynurenine in the cytoplasm. N-formyl-L-kynurenine amidohydrolase (EC 3.5.1.9), encoded by A0A1G4MGD3_LACFM.
- H+ + L-kynurenine + NADPH + oxygen → 3-hydroxy-L-kynurenine + H2O + NADP(+) in the cytoplasm. kynurenine 3-monooxygenase (EC 1.14.13.9), encoded by A0A1G4M8D6_LACFM.
- acetaldehyde + H2O + NADP(+) → acetate + 2 H+ + NADPH in the cytoplasm. aldehyde dehydrogenase (acetaldehyde, NADP) (EC 1.2.1.4), encoded by A0A1G4MIB6_LACFM or A0A1G4MIB6_LACFM or A0A1G4M7Q9_LACFM or A0A1G4MC91_LACFM.
- H2O + indol-3-ylacetaldehyde + NADP(+) → 2 H+ + indole-3-acetate + NADPH in the cytoplasm. aldehyde dehydrogenase (indole-3-acetaldehyde, NADP) (EC 1.2.1.4), encoded by A0A1G4MIB6_LACFM or A0A1G4MIB6_LACFM or A0A1G4M7Q9_LACFM or A0A1G4MC91_LACFM.
- L-kynurenine + pyruvate ⇌ L-alanine + kynurenic acid in the cytoplasm. kynurenine aminotransferase (EC 2.6.1.7), encoded by A0A1G4MF37_LACFM.
- H+ + 2 N-formyl-L-tyrosine + NADPH → N,N'-diformyldityrosine + NADP(+) in the cytoplasm. N-formyltyrosine oxidase (EC 1.14.14.-), encoded by A0A1G4MG15_LACFM and A0A1G4MG70_LACFM.
- cerotic acid + phytosphingosine → ceramide-2 (C26) in the endoplasmic reticulum. phytoceramidase (EC 1.14.14.-), encoded by A0A1G4MG15_LACFM.
- 2-oxoadipic acid + L-glutamate ⇌ 2-oxoglutarate + L-2-aminoadipate in the cytoplasm. 2-aminoadipate transaminase (EC 2.6.1.39, 2.6.1.57, 2.6.1.7), encoded by A0A1G4MKC8_LACFM or A0A1G4MG74_LACFM or A0A1G4MF37_LACFM.
- 2-oxoglutarate + L-phenylalanine ⇌ keto-phenylpyruvate + L-glutamate in the cytoplasm. phenylalanine transaminase (EC 2.6.1.39, 2.6.1.57), encoded by A0A1G4MG74_LACFM.
- 3-(4-hydroxyphenyl)pyruvate + L-glutamate ⇌ 2-oxoglutarate + L-tyrosine in the cytoplasm. tyrosine transaminase (EC 2.6.1.39, 2.6.1.57), encoded by A0A1G4MG74_LACFM.
- 2-oxoglutarate + L-tryptophan → indole-3-pyruvate + L-glutamate in the cytoplasm. tryptophan transaminase (EC 2.6.1.39, 2.6.1.57), encoded by A0A1G4MG74_LACFM.
- dihydrolipoamide + NAD → H+ + lipoamide + NADH in the mitochondrion. glycine-cleavage complex (lipoamide) (EC 1.2.4.2, 1.4.4.2, 1.8.1.4, 2.1.2.10, 2.3.1.61), encoded by (A0A1G4MCK6_LACFM and A0A1G4MCM7_LACFM and A0A1G4M885_LACFM and A0A1G4M992_LACFM) or (A0A1G4MJZ1_LACFM and A0A1G4M885_LACFM and A0A1G4ME35_LACFM).
- 2-oxoglutarate + H+ + lipoamide → CO2 + S(8)-succinyldihydrolipoamide in the mitochondrion. oxoglutarate dehydrogenase (lipoamide) (EC 1.2.4.2, 1.8.1.4, 2.3.1.61), encoded by A0A1G4MJZ1_LACFM and A0A1G4M885_LACFM and A0A1G4ME35_LACFM.
- CoA + S(8)-succinyldihydrolipoamide → dihydrolipoamide + succinyl-CoA in the mitochondrion. oxoglutarate dehydrogenase (dihydrolipoamide S-succinyltransferase) (EC 1.2.4.2, 1.8.1.4, 2.3.1.61), encoded by A0A1G4MJZ1_LACFM and A0A1G4M885_LACFM and A0A1G4ME35_LACFM.

Genes: A0A1G4MKC8_LACFM, A0A1G4MG74_LACFM, A0A1G4MF37_LACFM, A0A1G4M766_LACFM, A0A1G4MJJ4_LACFM, A0A1G4MIB6_LACFM, A0A1G4M7Q9_LACFM, A0A1G4MC91_LACFM, A0A1G4M6N1_LACFM, A0A1G4MGH2_LACFM, A0A1G4MI45_LACFM, A0A1G4MCK6_LACFM, A0A1G4MCM7_LACFM, A0A1G4M885_LACFM, A0A1G4M992_LACFM, A0A1G4MJZ1_LACFM, A0A1G4ME35_LACFM, A0A1G4M8D6_LACFM, A0A1G4M8U1_LACFM, A0A1G4MGD3_LACFM, A0A1G4MG15_LACFM, A0A1G4MG70_LACFM

Subsystem: Tryptophan metabolism